Disease: developmental and epileptic encephalopathy 112
Species: Mus musculus
Database: Rat Genome Database disease ontology annotations
Description: A developmental and epileptic encephalopathy that is characterized by a wide range of seizure types, including focal and generalized seizures and that has material basis in heterozygous mutation in the KCNH5 gene on chromosome 14q23.
Identifier: DOID:0051084
Synonyms: DEE112; KCNH5-related disorder
Parent terms: is a autosomal dominant disease; is a developmental and epileptic encephalopathy
Evidence codes: ISO sequence orthology

Genes annotated directly (1):
- Kcnh5 (potassium voltage-gated channel, subfamily H (eag-related), member 5): ISO from OMIM; ISO from ClinVar PMID:23647072
